L-histidine biosynthesis in Paraurantiacibacter namhicola

Class: Amino-acid biosynthesis. Proteins placed by automatic annotation (unreviewed entries).

Sub-pathway: L-histidine from 5-phospho-alpha-D-ribose 1-diphosphate
Step 1 of 9: ATP phosphoribosyltransferase (EC 2.4.2.17). Genes: hisG (A6F65_01147, A0A1C7D7J8)
  1-(5-phospho-beta-D-ribosyl)-ATP + diphosphate = 5-phospho-alpha-D-ribose 1-diphosphate + ATP [RHEA:18473]
Step 2 of 9: phosphoribosyl-ATP diphosphatase (EC 3.6.1.31). Genes: hisE (A6F65_00987, A0A1C7D772)
  1-(5-phospho-beta-D-ribosyl)-ATP + H2O = 1-(5-phospho-beta-D-ribosyl)-5'-AMP + diphosphate + H(+) [RHEA:22828]
Step 3 of 9: phosphoribosyl-AMP cyclohydrolase (EC 3.5.4.19); phosphoribosyl-ATP diphosphatase (EC 3.6.1.31). Genes: hisI (A6F65_01721, A0A1C7D990)
  1-(5-phospho-beta-D-ribosyl)-5'-AMP + H2O = 1-(5-phospho-beta-D-ribosyl)-5-[(5-phospho-beta-D-ribosylamino)methylideneamino]imidazole-4-carboxamide [RHEA:20049]
  1-(5-phospho-beta-D-ribosyl)-ATP + H2O = 1-(5-phospho-beta-D-ribosyl)-5'-AMP + diphosphate + H(+) [RHEA:22828]
Step 4 of 9: 1-(5-phosphoribosyl)-5-[(5-phosphoribosylamino)methylideneamino]imidazole-4-carboxamide isomerase (EC 5.3.1.16). Genes: hisA (A6F65_00984, A0A1C7D735)
  1-(5-phospho-beta-D-ribosyl)-5-[(5-phospho-beta-D-ribosylamino)methylideneamino]imidazole-4-carboxamide = 5-[(5-phospho-1-deoxy-D-ribulos-1-ylimino)methylamino]-1-(5-phospho-beta-D-ribosyl)imidazole-4-carboxamide [RHEA:15469]
Step 5 of 9: imidazole glycerol-phosphate synthase (EC 4.3.2.10). Genes: hisF (A6F65_00985, A0A1C7D767)
  5-[(5-phospho-1-deoxy-D-ribulos-1-ylimino)methylamino]-1-(5-phospho-beta-D-ribosyl)imidazole-4-carboxamide + L-glutamine = D-erythro-1-(imidazol-4-yl)glycerol 3-phosphate + 5-amino-1-(5-phospho-beta-D-ribosyl)imidazole-4-carboxamide + L-glutamate + H(+) [RHEA:24793]
Step 5 of 9: imidazole glycerol-phosphate synthase (EC 4.3.2.10); glutaminase (EC 3.5.1.2). Genes: hisH1 (A6F65_00983, A0A1C7D7L7)
  5-[(5-phospho-1-deoxy-D-ribulos-1-ylimino)methylamino]-1-(5-phospho-beta-D-ribosyl)imidazole-4-carboxamide + L-glutamine = D-erythro-1-(imidazol-4-yl)glycerol 3-phosphate + 5-amino-1-(5-phospho-beta-D-ribosyl)imidazole-4-carboxamide + L-glutamate + H(+) [RHEA:24793]
  L-glutamine + H2O = L-glutamate + NH4(+) [RHEA:15889]
Step 6 of 9: imidazoleglycerol-phosphate dehydratase (EC 4.2.1.19). Genes: hisB (A6F65_00982, A0A1C7D7F8)
  D-erythro-1-(imidazol-4-yl)glycerol 3-phosphate = 3-(imidazol-4-yl)-2-oxopropyl phosphate + H2O [RHEA:11040]
Step 7 of 9: histidinol-phosphate transaminase (EC 2.6.1.9). Genes: hisC2 (A6F65_00752, A0A1C7D6U3)
  L-histidinol phosphate + 2-oxoglutarate = 3-(imidazol-4-yl)-2-oxopropyl phosphate + L-glutamate [RHEA:23744]
Step 9 of 9: histidinol dehydrogenase (EC 1.1.1.23). Genes: hisD (A6F65_01146, A0A1C7D836)
  L-histidinol + 2 NAD(+) + H2O = L-histidine + 2 NADH + 3 H(+) [RHEA:20641]
